Organism: Chlamydomonas reinhardtii
Source: MapMan bin assignment (MapMan 3, JGI v5.5)

Postranslational modification (1):
CHLRE_19g750647v5

MapMan bin: signalling > receptor kinases > leucine rich repeat VIII > type 1;signalling > receptor kinases > leucine rich repeat XIII;protein
Parent bin: signalling > receptor kinases > leucine rich repeat VIII > type 1;signalling > receptor kinases
Child terms with annotated genes: signalling > receptor kinases > leucine rich repeat VIII > type 1;signalling > receptor kinases > leucine rich repeat XIII;protein > postranslational modification (1)
